Archaeal ribosomal proteins in Geotalea uraniireducens Rf4

Genome GCF_000016745.1 (Thermodesulfobacteriota); 1 of 33 orthologous groups present.

- Rpl7Ae, Ribosomal protein L7Ae (RNA K-turn-binding protein) (COG1358): GURA_RS09620 (WP_011938793.1, 197 aa)
Not found in this genome: RPP1A (COG2058), RPL13 (COG4352), RPL14A (COG2163), RPL15A (COG1632), RPL18A (COG1727), RPL19A (COG2147), RPL20A (COG2157), RPL21A (COG2139), RPL24A (COG2075), RPL30E (COG1911), RPL31A (COG2097), Rpl32e (COG1717), RPL34A (COG2174), Rpl35A (COG2451), RPL43A (COG1997), RPL37A (COG2126), RPL39 (COG2167), RPL40A (COG1552), RPL42A (COG1631), RPS3A (COG1890), RPS4A (COG1471), RPS6A (COG2125), RPS8A (COG2007), RPS17A (COG1383), RPS19A (COG2238), RPS24A (COG2004), RPS25 (COG4901), RPS26B (COG4830), RPS27ae (COG1998), RPS27A (COG2051), RPS28A (COG2053), RPS30 (COG4919)
